One subsystem of EMBL GEMs Thermocrinis minervae DSM 19557, a genome-scale metabolic model of Thermocrinis minervae DSM 19557: 87 reactions and 10 genes.
The model file names no subsystems; reactions are grouped by the subsystem or pathway that their identifiers have in BiGG, VMH, KEGG or MetaCyc, so a group may be only a fragment of its pathway.

1. 2-acyl-glycerophospho-ethanolamine acyltransferase (n-C16:0), EC 2.3.1.40
   2-Acyl-sn-glycero-3-phosphoethanolamine (n-C16:0) + ATP + Hexadecanoate (n-C16:0) -> AMP + Phosphatidylethanolamine (dihexadecanoyl, n-C16:0) + Diphosphate  (cytosol)
   Genes: WP_079653448.1

2. Acyl-(acyl carrier protein):phosphate acyltransferase (C12:0)
   Dodecanoyl-ACP (n-C12:0ACP) + H+ + Phosphate -> Acyl carrier protein + Dodecanoly-phosphate (n-C12:0)  (cytosol)
   Genes: WP_079653484.1

3. Acyl-phosphate:glycerol-3-phosphate acyltransferase (C12:0)
   Dodecanoly-phosphate (n-C12:0) + Glycerol 3-phosphate -> 1-dodecanoyl-sn-glycerol 3-phosphate + H+ + Phosphate  (cytosol)
   Genes: WP_079654284.1

4. 1-tetradecanoyl-sn-glycerol 3-phosphate O-acyltransferase (n-C12:0), EC 2.3.1.51
   1-dodecanoyl-sn-glycerol 3-phosphate + Dodecanoyl-ACP (n-C12:0ACP) -> Acyl carrier protein + 1,2-didodecanoyl-sn-glycerol 3-phosphate  (cytosol)

5. CDP-diacylglycerol synthetase (n-C12:0), EC 2.7.7.41
   CTP + H+ + 1,2-didodecanoyl-sn-glycerol 3-phosphate -> CDP-1,2-didodecanoylglycerol + Diphosphate  (cytosol)
   Genes: WP_079653630.1 or WP_079654527.1

6. Phosphatidylglycerol synthase (n-C12:0), EC 2.7.8.5
   CDP-1,2-didodecanoylglycerol + Glycerol 3-phosphate -> CMP + H+ + Phosphatidylglycerophosphate (didodecanoyl, n-C12:0)  (cytosol)
   Genes: WP_079654322.1

7. Phosphatidylglycerol phosphate phosphatase (n-C14:0), EC 3.1.3.27
   H2O + Phosphatidylglycerophosphate (didodecanoyl, n-C12:0) -> Phosphatidylglycerol (didodecanoyl, n-C12:0) + Phosphate  (cytosol)
   Genes: WP_079653709.1

8. Acyl-(acyl carrier protein):phosphate acyltransferase (C14:0)
   H+ + Myristoyl-ACP (n-C14:0ACP) + Phosphate -> Acyl carrier protein + Tetradecanoyl-phosphate (n-C14:0)  (cytosol)
   Genes: WP_079653484.1

9. Acyl-phosphate:glycerol-3-phosphate acyltransferase (C14:0)
   Glycerol 3-phosphate + Tetradecanoyl-phosphate (n-C14:0) -> 1-tetradecanoyl-sn-glycerol 3-phosphate + H+ + Phosphate  (cytosol)
   Genes: WP_079654284.1

10. 1-tetradecanoyl-sn-glycerol 3-phosphate O-acyltransferase (n-C14:0), EC 2.3.1.51
   1-tetradecanoyl-sn-glycerol 3-phosphate + Myristoyl-ACP (n-C14:0ACP) -> Acyl carrier protein + 1,2-ditetradecanoyl-sn-glycerol 3-phosphate  (cytosol)

11. CDP-diacylglycerol synthetase (n-C14:0), EC 2.7.7.41
   CTP + H+ + 1,2-ditetradecanoyl-sn-glycerol 3-phosphate -> CDP-1,2-ditetradecanoylglycerol + Diphosphate  (cytosol)
   Genes: WP_079653630.1 or WP_079654527.1

12. Phosphatidylglycerol synthase (n-C14:0)
   CDP-1,2-ditetradecanoylglycerol + Glycerol 3-phosphate -> CMP + H+ + Phosphatidylglycerophosphate (ditetradecanoyl, n-C14:0)  (cytosol)
   Genes: WP_079654322.1

13. Phosphatidylglycerol phosphate phosphatase (n-C14:0)
   H2O + Phosphatidylglycerophosphate (ditetradecanoyl, n-C14:0) -> Phosphatidylglycerol (ditetradecanoyl, n-C14:0) + Phosphate  (cytosol)
   Genes: WP_079653709.1

14. Acyl-(acyl carrier protein):phosphate acyltransferase (C14:1)
   H+ + Phosphate + Cis-tetradec-7-enoyl-[acyl-carrier protein] (n-C14:1) -> Acyl carrier protein + Tetradecanoyl-phosphate (n-C14:1)  (cytosol)
   Genes: WP_079653484.1

15. Acyl-phosphate:glycerol-3-phosphate acyltransferase (C14:1)
   Glycerol 3-phosphate + Tetradecanoyl-phosphate (n-C14:1) -> 1-tetradec-7-enoyl-sn-glycerol 3-phosphate + H+ + Phosphate  (cytosol)
   Genes: WP_079654284.1

16. 1-tetradec-7-enoyl-sn-glycerol 3-phosphate O-acyltransferase (n-C14:1), EC 2.3.1.51
   1-tetradec-7-enoyl-sn-glycerol 3-phosphate + Cis-tetradec-7-enoyl-[acyl-carrier protein] (n-C14:1) -> Acyl carrier protein + 1,2-ditetradec-7-enoyl-sn-glycerol 3-phosphate  (cytosol)

17. CDP-diacylglycerol synthetase (n-C14:1), EC 2.7.7.41
   CTP + H+ + 1,2-ditetradec-7-enoyl-sn-glycerol 3-phosphate -> CDP-1,2-ditetradec-7-enoylglycerol + Diphosphate  (cytosol)
   Genes: WP_079653630.1

18. Phosphatidylglycerol synthase (n-C14:1)
   CDP-1,2-ditetradec-7-enoylglycerol + Glycerol 3-phosphate -> CMP + H+ + Phosphatidylglycerophosphate (ditetradec-7-enoyl, n-C14:1)  (cytosol)
   Genes: WP_079654322.1

19. Phosphatidylglycerol phosphate phosphatase (n-C14:1)
   H2O + Phosphatidylglycerophosphate (ditetradec-7-enoyl, n-C14:1) -> Phosphatidylglycerol (ditetradec-7-enoyl, n-C14:1) + Phosphate  (cytosol)
   Genes: WP_079653709.1

20. Acyl-(acyl carrier protein):phosphate acyltransferase (C16:0)
   H+ + Palmitoyl-ACP (n-C16:0ACP) + Phosphate -> Acyl carrier protein + Hexadecanoyl-phosphate (n-C16:0)  (cytosol)
   Genes: WP_079653484.1

21. Acyl-phosphate:glycerol-3-phosphate acyltransferase (C16:0)
   Glycerol 3-phosphate + Hexadecanoyl-phosphate (n-C16:0) -> 1-hexadecanoyl-sn-glycerol 3-phosphate + H+ + Phosphate  (cytosol)
   Genes: WP_079654284.1

22. 1-hexadecanoyl-sn-glycerol 3-phosphate O-acyltransferase (n-C16:0), EC 2.3.1.51
   1-hexadecanoyl-sn-glycerol 3-phosphate + Palmitoyl-ACP (n-C16:0ACP) -> Acyl carrier protein + 1,2-dihexadecanoyl-sn-glycerol 3-phosphate  (cytosol)
   Genes: WP_079653757.1

23. CDP-diacylglycerol synthetase (n-C16:0), EC 2.7.7.41
   CTP + H+ + 1,2-dihexadecanoyl-sn-glycerol 3-phosphate -> CDP-1,2-dihexadecanoylglycerol + Diphosphate  (cytosol)
   Genes: WP_079653630.1 or WP_079654527.1

24. Phosphatidylglycerol synthase (n-C16:0), EC 2.7.8.5
   CDP-1,2-dihexadecanoylglycerol + Glycerol 3-phosphate -> CMP + H+ + Phosphatidylglycerophosphate (dihexadecanoyl, n-C16:0)  (cytosol)
   Genes: WP_079654322.1

25. Phosphatidylglycerol phosphate phosphatase (n-C16:0), EC 3.1.3.27
   H2O + Phosphatidylglycerophosphate (dihexadecanoyl, n-C16:0) -> Phosphatidylglycerol (dihexadecanoyl, n-C16:0) + Phosphate  (cytosol)
   Genes: WP_079653709.1

26. Acyl-(acyl carrier protein):phosphate acyltransferase (C16:1)
   H+ + Cis-hexadec-9-enoyl-[acyl-carrier protein] (n-C16:1) + Phosphate -> Acyl carrier protein + Hexadecanoyl-phosphate (n-C16:1)  (cytosol)
   Genes: WP_079653484.1

27. Acyl-phosphate:glycerol-3-phosphate acyltransferase (C16:1)
   Glycerol 3-phosphate + Hexadecanoyl-phosphate (n-C16:1) -> 1-hexadec-9-enoyl-sn-glycerol 3-phosphate + H+ + Phosphate  (cytosol)
   Genes: WP_079654284.1

28. 1-hexadec-7-enoyl-sn-glycerol 3-phosphate O-acyltransferase (n-C16:1), EC 2.3.1.51
   1-hexadec-9-enoyl-sn-glycerol 3-phosphate + Cis-hexadec-9-enoyl-[acyl-carrier protein] (n-C16:1) -> Acyl carrier protein + 1,2-dihexadec-9-enoyl-sn-glycerol 3-phosphate  (cytosol)
   Genes: WP_079653757.1

29. CDP-diacylglycerol synthetase (n-C16:1), EC 2.7.7.41
   CTP + H+ + 1,2-dihexadec-9-enoyl-sn-glycerol 3-phosphate -> CDP-1,2-dihexadec-9-enoylglycerol + Diphosphate  (cytosol)
   Genes: WP_079653630.1 or WP_079654527.1

30. Phosphatidylglycerol synthase (n-C16:1), EC 2.7.8.5
   CDP-1,2-dihexadec-9-enoylglycerol + Glycerol 3-phosphate -> CMP + H+ + Phosphatidylglycerophosphate (dihexadec-9-enoyl, n-C16:1)  (cytosol)
   Genes: WP_079654322.1

31. Phosphatidylglycerol phosphate phosphatase (n-C16:1), EC 3.1.3.27
   H2O + Phosphatidylglycerophosphate (dihexadec-9-enoyl, n-C16:1) -> Phosphatidylglycerol (dihexadec-9-enoyl, n-C16:1) + Phosphate  (cytosol)
   Genes: WP_079653709.1

32. Acyl-(acyl carrier protein):phosphate acyltransferase (C18:0)
   H+ + Octadecanoyl-ACP (n-C18:0ACP) + Phosphate -> Acyl carrier protein + Octadecanoyl-phosphate (n-C18:0)  (cytosol)
   Genes: WP_079653484.1

33. Acyl-phosphate:glycerol-3-phosphate acyltransferase (C18:0)
   Glycerol 3-phosphate + Octadecanoyl-phosphate (n-C18:0) -> 1-octadecanoyl-sn-glycerol 3-phosphate + H+ + Phosphate  (cytosol)
   Genes: WP_079654284.1

34. 1-octadecanoyl-sn-glycerol 3-phosphate O-acyltransferase (n-C18:0), EC 2.3.1.51
   1-octadecanoyl-sn-glycerol 3-phosphate + Octadecanoyl-ACP (n-C18:0ACP) -> Acyl carrier protein + 1,2-dioctadecanoyl-sn-glycerol 3-phosphate  (cytosol)
   Genes: WP_079653757.1

35. CDP-diacylglycerol synthetase (n-C18:0), EC 2.7.7.41
   CTP + H+ + 1,2-dioctadecanoyl-sn-glycerol 3-phosphate -> CDP-1,2-dioctadecanoylglycerol + Diphosphate  (cytosol)
   Genes: WP_079653630.1 or WP_079654527.1

36. Phosphatidylglycerol synthase (n-C18:0), EC 2.7.8.5
   CDP-1,2-dioctadecanoylglycerol + Glycerol 3-phosphate -> CMP + H+ + Phosphatidylglycerophosphate (dioctadecanoyl, n-C18:0)  (cytosol)
   Genes: WP_079654322.1

37. Phosphatidylglycerol phosphate phosphatase (n-C18:0), EC 3.1.3.27
   H2O + Phosphatidylglycerophosphate (dioctadecanoyl, n-C18:0) -> Phosphatidylglycerol (dioctadecanoyl, n-C18:0) + Phosphate  (cytosol)
   Genes: WP_079653709.1

38. Acyl-(acyl carrier protein):phosphate acyltransferase (C18:1)
   H+ + Cis-octadec-11-enoyl-[acyl-carrier protein] (n-C18:1) + Phosphate -> Acyl carrier protein + Octadecanoyl-phosphate (n-C18:1)  (cytosol)
   Genes: WP_079653484.1

39. Acyl-phosphate:glycerol-3-phosphate acyltransferase (C18:1)
   Glycerol 3-phosphate + Octadecanoyl-phosphate (n-C18:1) -> 1-octadec-11-enoyl-sn-glycerol 3-phosphate + H+ + Phosphate  (cytosol)
   Genes: WP_079654284.1

40. 1-octadec-7-enoyl-sn-glycerol 3-phosphate O-acyltransferase (n-C18:1), EC 2.3.1.51
   1-octadec-11-enoyl-sn-glycerol 3-phosphate + Cis-octadec-11-enoyl-[acyl-carrier protein] (n-C18:1) -> Acyl carrier protein + 1,2-dioctadec-11-enoyl-sn-glycerol 3-phosphate  (cytosol)
   Genes: WP_079653757.1

41. CDP-diacylglycerol synthetase (n-C18:1), EC 2.7.7.41
   CTP + H+ + 1,2-dioctadec-11-enoyl-sn-glycerol 3-phosphate -> CDP-1,2-dioctadec-11-enoylglycerol + Diphosphate  (cytosol)
   Genes: WP_079653630.1 or WP_079654527.1

42. Phosphatidylglycerol synthase (n-C18:1), EC 2.7.8.5
   CDP-1,2-dioctadec-11-enoylglycerol + Glycerol 3-phosphate -> CMP + H+ + Phosphatidylglycerophosphate (dioctadec-11-enoyl, n-C18:1)  (cytosol)
   Genes: WP_079654322.1

43. Phosphatidylglycerol phosphate phosphatase (n-C18:1), EC 3.1.3.27
   H2O + Phosphatidylglycerophosphate (dioctadec-11-enoyl, n-C18:1) -> Phosphatidylglycerol (dioctadec-11-enoyl, n-C18:1) + Phosphate  (cytosol)
   Genes: WP_079653709.1

44. Lysophospholipase L2 (2-acylglycerophosphoglycerol, n-C12:0)
   2-Acyl-sn-glycero-3-phosphoglycerol (n-C12:0) + H2O -> Dodecanoate (n-C12:0) + Glycerophosphoglycerol + H+  (cytosol)

45. 2-acyl-glycerophospho-ethanolamine acyltransferase (n-C12:0)
   2-Acyl-sn-glycero-3-phosphoethanolamine (n-C12:0) + ATP + Dodecanoate (n-C12:0) -> AMP + Phosphatidylethanolamine (didodecanoyl, n-C12:0) + Diphosphate  (cytosol)
   Genes: WP_079653448.1

46. 2-acyl-glycerophospho-glycerol acyltransferase (n-C12:0)
   2-Acyl-sn-glycero-3-phosphoglycerol (n-C12:0) + ATP + Dodecanoate (n-C12:0) -> AMP + Phosphatidylglycerol (didodecanoyl, n-C12:0) + Diphosphate  (cytosol)
   Genes: WP_079653448.1

47. Glycerophosphodiester phosphodiesterase (Glycerophosphoglycerol), EC 3.1.4.46
   Glycerophosphoglycerol + H2O -> Glycerol + Glycerol 3-phosphate + H+  (cytosol)

48. Glycerol-3-phosphate dehydrogenase (NAD), EC 1.1.1.94
   Glycerol 3-phosphate + NAD+ <-> Dihydroxyacetone phosphate + H+ + NADH  (cytosol)
   Genes: WP_079654039.1

49. Lysophospholipase L2 (2-acylglycerophosphoglycerol, n-C14:0)
   2-Acyl-sn-glycero-3-phosphoglycerol (n-C14:0) + H2O -> Glycerophosphoglycerol + H+ + Tetradecanoate (n-C14:0)  (cytosol)

50. 2-acyl-glycerophospho-ethanolamine acyltransferase (n-C14:0)
   2-Acyl-sn-glycero-3-phosphoethanolamine (n-C14:0) + ATP + Tetradecanoate (n-C14:0) -> AMP + Phosphatidylethanolamine (ditetradecanoyl, n-C14:0) + Diphosphate  (cytosol)
   Genes: WP_079653448.1

51. 2-acyl-glycerophospho-glycerol acyltransferase (n-C14:0)
   2-Acyl-sn-glycero-3-phosphoglycerol (n-C14:0) + ATP + Tetradecanoate (n-C14:0) -> AMP + Phosphatidylglycerol (ditetradecanoyl, n-C14:0) + Diphosphate  (cytosol)
   Genes: WP_079653448.1

52. Lysophospholipase L2 (2-acylglycerophosphoglycerol, n-C14:1)
   2-Acyl-sn-glycero-3-phosphoglycerol (n-C14:1) + H2O -> Glycerophosphoglycerol + H+ + Tetradecenoate (n-C14:1)  (cytosol)

53. 2-acyl-glycerophospho-ethanolamine acyltransferase (n-C14:1)
   2-Acyl-sn-glycero-3-phosphoethanolamine (n-C14:1) + ATP + Tetradecenoate (n-C14:1) -> AMP + Phosphatidylethanolamine (ditetradec-7-enoyl, n-C14:1) + Diphosphate  (cytosol)
   Genes: WP_079653448.1

54. 2-acyl-glycerophospho-glycerol acyltransferase (n-C14:1)
   2-Acyl-sn-glycero-3-phosphoglycerol (n-C14:1) + ATP + Tetradecenoate (n-C14:1) -> AMP + Phosphatidylglycerol (ditetradec-7-enoyl, n-C14:1) + Diphosphate  (cytosol)
   Genes: WP_079653448.1

55. Lysophospholipase L2 (2-acylglycerophosphoglycerol, n-C16:1)
   2-Acyl-sn-glycero-3-phosphoglycerol (n-C16:1) + H2O -> Glycerophosphoglycerol + H+ + Hexadecenoate (n-C16:1)  (cytosol)

56. 2-acyl-glycerophospho-ethanolamine acyltransferase (n-C16:1)
   2-Acyl-sn-glycero-3-phosphoethanolamine (n-C16:1) + ATP + Hexadecenoate (n-C16:1) -> AMP + Phosphatidylethanolamine (dihexadec-9enoyl, n-C16:1) + Diphosphate  (cytosol)
   Genes: WP_079653448.1

57. 2-acyl-glycerophospho-glycerol acyltransferase (n-C16:1)
   2-Acyl-sn-glycero-3-phosphoglycerol (n-C16:1) + ATP + Hexadecenoate (n-C16:1) -> AMP + Phosphatidylglycerol (dihexadec-9-enoyl, n-C16:1) + Diphosphate  (cytosol)
   Genes: WP_079653448.1

58. Lysophospholipase L2 (2-acylglycerophosphoglycerol, n-C18:0)
   2-Acyl-sn-glycero-3-phosphoglycerol (n-C18:0) + H2O -> Glycerophosphoglycerol + H+ + Octadecanoate (n-C18:0)  (cytosol)

59. 2-acyl-glycerophospho-ethanolamine acyltransferase (n-C18:0), EC 2.3.1.40
   2-Acyl-sn-glycero-3-phosphoethanolamine (n-C18:0) + ATP + Octadecanoate (n-C18:0) -> AMP + Phosphatidylethanolamine (dioctadecanoyl, n-C18:0) + Diphosphate  (cytosol)
   Genes: WP_079653448.1

60. 2-acyl-glycerophospho-glycerol acyltransferase (n-C18:0)
   2-Acyl-sn-glycero-3-phosphoglycerol (n-C18:0) + ATP + Octadecanoate (n-C18:0) -> AMP + Phosphatidylglycerol (dioctadecanoyl, n-C18:0) + Diphosphate  (cytosol)
   Genes: WP_079653448.1

61. Lysophospholipase L2 (2-acylglycerophosphoglycerol, n-C18:1)
   2-Acyl-sn-glycero-3-phosphoglycerol (n-C18:1) + H2O -> Glycerophosphoglycerol + H+ + Octadecenoate (n-C18:1)  (cytosol)

62. 2-acyl-glycerophospho-ethanolamine acyltransferase (n-C18:1)
   2-Acyl-sn-glycero-3-phosphoethanolamine (n-C18:1) + ATP + Octadecenoate (n-C18:1) -> AMP + Phosphatidylethanolamine (dioctadec-11-enoyl, n-C18:1) + Diphosphate  (cytosol)
   Genes: WP_079653448.1

63. 2-acyl-glycerophospho-glycerol acyltransferase (n-C18:1)
   2-Acyl-sn-glycero-3-phosphoglycerol (n-C18:1) + ATP + Octadecenoate (n-C18:1) -> AMP + Phosphatidylglycerol (dioctadec-11-enoyl, n-C18:1) + Diphosphate  (cytosol)
   Genes: WP_079653448.1

64. Phosphatidylglycerol phosphate phosphatase (periplasm, n-C14:0), EC 3.1.3.27
   H2O + Phosphatidylglycerophosphate (didodecanoyl, n-C12:0) -> Phosphatidylglycerol (didodecanoyl, n-C12:0) + Phosphate  (periplasm)
   Genes: WP_079653709.1

65. Phospholipase A1 (phosphatidylglycerol, n-C12:0) (periplasm)
   H2O + Phosphatidylglycerol (didodecanoyl, n-C12:0) -> 2-Acyl-sn-glycero-3-phosphoglycerol (n-C12:0) + Dodecanoate (n-C12:0) + H+  (periplasm)

66. Phosphatidylglycerol phosphate phosphatase (periplasm, n-C14:0)
   H2O + Phosphatidylglycerophosphate (ditetradecanoyl, n-C14:0) -> Phosphatidylglycerol (ditetradecanoyl, n-C14:0) + Phosphate  (periplasm)
   Genes: WP_079653709.1

67. Phospholipase A1 (phosphatidylglycerol, n-C14:0) (periplasm)
   H2O + Phosphatidylglycerol (ditetradecanoyl, n-C14:0) -> 2-Acyl-sn-glycero-3-phosphoglycerol (n-C14:0) + H+ + Tetradecanoate (n-C14:0)  (periplasm)

68. Phosphatidylglycerol phosphate phosphatase (periplasm, n-C14:1)
   H2O + Phosphatidylglycerophosphate (ditetradec-7-enoyl, n-C14:1) -> Phosphatidylglycerol (ditetradec-7-enoyl, n-C14:1) + Phosphate  (periplasm)
   Genes: WP_079653709.1

69. Phospholipase A1 (phosphatidylglycerol, n-C14:1) (periplasm)
   H2O + Phosphatidylglycerol (ditetradec-7-enoyl, n-C14:1) -> 2-Acyl-sn-glycero-3-phosphoglycerol (n-C14:1) + H+ + Tetradecenoate (n-C14:1)  (periplasm)

70. Phosphatidylglycerol phosphate phosphatase (periplasm, n-C16:0), EC 3.1.3.27
   H2O + Phosphatidylglycerophosphate (dihexadecanoyl, n-C16:0) -> Phosphatidylglycerol (dihexadecanoyl, n-C16:0) + Phosphate  (periplasm)
   Genes: WP_079653709.1

71. Cardiolipin synthase (periplasmic, n-C16:0)
   2 Phosphatidylglycerol (dihexadecanoyl, n-C16:0) <-> Cardiolipin (tetrahexadecanoyl, n-C16:0) + Glycerol  (periplasm)
   Genes: WP_079653546.1

72. Cardiolipin hydrolase (periplasm, n-C16:0)
   Cardiolipin (tetrahexadecanoyl, n-C16:0) + H2O -> H+ + 1,2-dihexadecanoyl-sn-glycerol 3-phosphate + Phosphatidylglycerol (dihexadecanoyl, n-C16:0)  (periplasm)

73. Phospholipase A2 (phosphatidate, n-C16:0) (periplasm), EC 3.1.1.4
   H2O + 1,2-dihexadecanoyl-sn-glycerol 3-phosphate -> 1-hexadecanoyl-sn-glycerol 3-phosphate + H+ + Hexadecanoate (n-C16:0)  (periplasm)

74. Lysophospholipase L1 (2-acylglycerophosphotidate, n-C16:0) (periplasm), EC 3.1.1.5
   1-hexadecanoyl-sn-glycerol 3-phosphate + H2O -> Glycerol 3-phosphate + H+ + Hexadecanoate (n-C16:0)  (periplasm)

75. Phosphatidylglycerol phosphate phosphatase (periplasm, n-C16:1), EC 3.1.3.27
   H2O + Phosphatidylglycerophosphate (dihexadec-9-enoyl, n-C16:1) -> Phosphatidylglycerol (dihexadec-9-enoyl, n-C16:1) + Phosphate  (periplasm)
   Genes: WP_079653709.1

76. Phospholipase A1 (phosphatidylglycerol, n-C16:1) (periplasm)
   H2O + Phosphatidylglycerol (dihexadec-9-enoyl, n-C16:1) -> 2-Acyl-sn-glycero-3-phosphoglycerol (n-C16:1) + H+ + Hexadecenoate (n-C16:1)  (periplasm)

77. Phosphatidylglycerol phosphate phosphatase (periplasm, n-C18:0), EC 3.1.3.27
   H2O + Phosphatidylglycerophosphate (dioctadecanoyl, n-C18:0) -> Phosphatidylglycerol (dioctadecanoyl, n-C18:0) + Phosphate  (periplasm)
   Genes: WP_079653709.1

78. Phospholipase A1 (phosphatidylglycerol, n-C18:0) (periplasm)
   H2O + Phosphatidylglycerol (dioctadecanoyl, n-C18:0) -> 2-Acyl-sn-glycero-3-phosphoglycerol (n-C18:0) + H+ + Octadecanoate (n-C18:0)  (periplasm)

79. Phosphatidylglycerol phosphate phosphatase (periplasm, n-C18:1), EC 3.1.3.27
   H2O + Phosphatidylglycerophosphate (dioctadec-11-enoyl, n-C18:1) -> Phosphatidylglycerol (dioctadec-11-enoyl, n-C18:1) + Phosphate  (periplasm)
   Genes: WP_079653709.1

80. Phospholipase A1 (phosphatidylglycerol, n-C18:1) (periplasm)
   H2O + Phosphatidylglycerol (dioctadec-11-enoyl, n-C18:1) -> 2-Acyl-sn-glycero-3-phosphoglycerol (n-C18:1) + H+ + Octadecenoate (n-C18:1)  (periplasm)

81. Phospholipase A1 (phosphatidylethanolamine, n-C12:0) (periplasm)
   H2O + Phosphatidylethanolamine (didodecanoyl, n-C12:0) -> 2-Acyl-sn-glycero-3-phosphoethanolamine (n-C12:0) + Dodecanoate (n-C12:0) + H+  (periplasm)

82. Phospholipase A1 (phosphatidylethanolamine, n-C14:0) (periplasm)
   H2O + Phosphatidylethanolamine (ditetradecanoyl, n-C14:0) -> 2-Acyl-sn-glycero-3-phosphoethanolamine (n-C14:0) + H+ + Tetradecanoate (n-C14:0)  (periplasm)

83. Phospholipase A1 (phosphatidylethanolamine, n-C14:1) (periplasm)
   H2O + Phosphatidylethanolamine (ditetradec-7-enoyl, n-C14:1) -> 2-Acyl-sn-glycero-3-phosphoethanolamine (n-C14:1) + H+ + Tetradecenoate (n-C14:1)  (periplasm)

84. Phospholipase A1 (phosphatidylethanolamine, n-C16:0) (periplasm), EC 3.1.1.32
   H2O + Phosphatidylethanolamine (dihexadecanoyl, n-C16:0) -> 2-Acyl-sn-glycero-3-phosphoethanolamine (n-C16:0) + H+ + Hexadecanoate (n-C16:0)  (periplasm)

85. Phospholipase A1 (phosphatidylethanolamine, n-C16:1) (periplasm)
   H2O + Phosphatidylethanolamine (dihexadec-9enoyl, n-C16:1) -> 2-Acyl-sn-glycero-3-phosphoethanolamine (n-C16:1) + H+ + Hexadecenoate (n-C16:1)  (periplasm)

86. Phospholipase A1 (phosphatidylethanolamine, n-C18:0) (periplasm), EC 3.1.1.32
   H2O + Phosphatidylethanolamine (dioctadecanoyl, n-C18:0) -> 2-Acyl-sn-glycero-3-phosphoethanolamine (n-C18:0) + H+ + Octadecanoate (n-C18:0)  (periplasm)

87. Phospholipase A1 (phosphatidylethanolamine, n-C18:1) (periplasm)
   H2O + Phosphatidylethanolamine (dioctadec-11-enoyl, n-C18:1) -> 2-Acyl-sn-glycero-3-phosphoethanolamine (n-C18:1) + H+ + Octadecenoate (n-C18:1)  (periplasm)

Genes: WP_079653448.1, WP_079653484.1, WP_079653757.1, WP_079654284.1, WP_079653546.1, WP_079653630.1, WP_079654527.1, WP_079654039.1, WP_079653709.1, WP_079654322.1

Subsystem: Glycerophospholipid metabolism